# Porokeratosis 9, Multiple Types

Organism: Mus musculus
Source: Rat Genome Database disease ontology annotations
Evidence codes: ISO sequence orthology

Porokeratosis is a rare skin disorder characterized by one or more annular plaques with a surrounding raised horny border that spreads centrifugally. Variants of porokeratosis have been described that differ in morphologic shapes, distribution, and clinical course. However, several families with expression of more than one variant of porokeratosis among members, and individuals expressing more than one variant, have been reported, suggesting that the distinctions among these variants may be artificial. Mutations in the FDPS gene on chromosome 1q22 have been found to cause multiple types of porokeratosis (POROK9), which have been described as disseminated superficial actinic porokeratosis (DSAP) and nonactinic disseminated superficial porokeratosis (DSP). (OMIM)

Genes annotated directly (1):
- Fdps (farnesyl diphosphate synthetase): ISO from OMIM

Identifier: DOID:9003076
Synonyms: FDPS-RELATED CONDITION; POROK9
Parent terms: is a porokeratosis
